Organism: Klebsiella pneumoniae subsp. pneumoniae HS11286. Proteins placed by automatic annotation (unreviewed entries).

Member: chorismate lyase (EC 4.1.3.40). Genes: ubiC (KPHS_02620, A0A0H3GGV2)
  chorismate = 4-hydroxybenzoate + pyruvate [RHEA:16505]
Member: 4-hydroxybenzoate polyprenyltransferase (EC 2.5.1.39). Genes: ubiA (KPHS_02630, A0A0H3GKX8)
  all-trans-octaprenyl diphosphate + 4-hydroxybenzoate = 4-hydroxy-3-(all-trans-octaprenyl)benzoate + diphosphate [RHEA:27782]
Member: 2-methoxy-6-polyprenyl-1,4-benzoquinol methylase (EC 2.1.1.201); demethylmenaquinone methyltransferase (EC 2.1.1.163). Genes: ubiE (KPHS_01740, A0A0H3GLM9)
  a 2-methoxy-6-(all-trans-polyprenyl)benzene-1,4-diol + S-adenosyl-L-methionine = a 5-methoxy-2-methyl-3-(all-trans-polyprenyl)benzene-1,4-diol + S-adenosyl-L-homocysteine + H(+) [RHEA:28286]
  a 2-demethylmenaquinol + S-adenosyl-L-methionine = a menaquinol + S-adenosyl-L-homocysteine + H(+) [RHEA:42640]
Member: 4-hydroxy-3-polyprenylbenzoate decarboxylase (EC 4.1.1.98). Genes: ubiD (KPHS_01830, A0A0H3GKH2)
  a 4-hydroxy-3-(all-trans-polyprenyl)benzoate + H(+) = a 2-(all-trans-polyprenyl)phenol + CO2 [RHEA:41680]
Member: 3-demethylubiquinol 3-O-methyltransferase (EC 2.1.1.64); 2-polyprenyl-6-hydroxyphenol methylase (EC 2.1.1.222). Genes: ubiG (KPHS_37070, A0A0H3GR24)
  a 3-demethylubiquinol + S-adenosyl-L-methionine = a ubiquinol + S-adenosyl-L-homocysteine + H(+) [RHEA:44380]
  a 3-(all-trans-polyprenyl)benzene-1,2-diol + S-adenosyl-L-methionine = a 2-methoxy-6-(all-trans-polyprenyl)phenol + S-adenosyl-L-homocysteine + H(+) [RHEA:31411]
Other members. Genes: ubiJ (KPHS_01750, A0A0H3GH75), KPHS_15270 (A0A0H3GK01), ubiB (KPHS_01760, A0A0H3GPX8), KPHS_44070 (A0A0H3GSY0), ubiK (KPHS_45820, A0A0H3GTF4), ubiT (KPHS_47020, A0A0H3GTN4), ubiV (KPHS_47040, A0A0H3GY03), KPHS_44080 (A0A0H3GY55), ubiU (KPHS_47030, A0A0H3GYW0)

Pathway: ubiquinone biosynthesis (cofactor biosynthesis) in Klebsiella pneumoniae subsp. pneumoniae HS11286.
